Nucleotide excision repair - Eucalyptus grandis (rose gum)
KEGG pathway egr03420
Organism: Eucalyptus grandis (rose gum) (Eukaryotes > Plants > Eudicots > Myrtle family)
Projected from a reference pathway through KEGG orthologs, so not all of it need apply to this organism.
Class: Genetic Information Processing > Replication and repair

Nucleotide excision repair (NER) is a mechanism to recognize and repair bulky DNA damage caused by compounds, environmental carcinogens, and exposure to UV-light. In humans hereditary defects in the NER pathway are linked to at least three diseases: xeroderma pigmentosum (XP), Cockayne syndrome (CS), and trichothiodystrophy (TTD). The repair of damaged DNA involves at least 30 polypeptides within two different sub-pathways of NER known as transcription-coupled repair (TCR-NER) and global genome repair (GGR-NER). TCR refers to the expedited repair of lesions located in the actively transcribed strand of genes by RNA polymerase II (RNAP II). In GGR-NER the first step of damage recognition involves XPC-hHR23B complex together with XPE complex (in prokaryotes, uvrAB complex). The following steps of GGR-NER and TCR-NER are similar.

## Genes
- 104414271: DNA-directed RNA polymerases II, IV and V subunit 9A [K03017]
- 104414823: uncharacterized protein LOC104414823 isoform X3 [K06634]
- 104415536: LOW QUALITY PROTEIN: DNA excision repair protein ERCC-1 [K10849]
- 104415814: DNA damage-binding protein 1 [K10610]
- 104417305: uncharacterized protein LOC104417305 [K10756]
- 104417802: LOW QUALITY PROTEIN: DNA damage-binding protein 1 [K10610]
- 104418096: DNA polymerase delta catalytic subunit [K02327; EC 2.7.7.7]
- 104418196: DNA-directed RNA polymerase II subunit 4 [K03012]
- 104418231: LOW QUALITY PROTEIN: DNA polymerase delta subunit 4 [K03505]
- 104419285: DNA repair protein UVH3 isoform X1 [K10846]
- 104420611: replication protein A 70 kDa DNA-binding subunit B [K07466]
- 104421226: DNA ligase 1 [K10747; EC 6.5.1.1, 6.5.1.6, 6.5.1.7]
- 104421263: uncharacterized protein LOC104421263 [K03012]
- 104421306: DNA polymerase epsilon subunit D [K02326; EC 2.7.7.7]
- 104421373: replication factor C subunit 1 [K10754]
- 104421682: general transcription factor IIH subunit 2 [K03142]
- 104422047: general transcription and DNA repair factor IIH subunit TFB1-1 [K03141]
- 104422418: proliferating cell nuclear antigen [K04802]
- 104423249: ubiquitin receptor RAD23b isoform X1 [K10839]
- 104423845: DNA-directed RNA polymerase II subunit RPB7 [K03015]
- 104425366: DNA-directed RNA polymerase V subunit 5A [K03013]
- 104425494: DNA polymerase delta small subunit isoform X1 [K02328]
- 104425632: replication protein A 14 kDa subunit B [K10740]
- 104425813: cyclin-dependent kinase D-3 [K02202; EC 2.7.11.22, 2.7.11.23]
- 104425878: DNA-directed RNA polymerases II, IV and V subunit 12 [K03009]
- 104426565: LOW QUALITY PROTEIN: protein CHROMATIN REMODELING 8 [K10841]
- 104426669: general transcription and DNA repair factor IIH helicase subunit XPD [K10844; EC 5.6.2.3]
- 104429702: uncharacterized protein LOC104429702 [K10842]
- 104432304: cyclin-H1-1 isoform X1 [K06634]
- 104432651: LOW QUALITY PROTEIN: protein DAMAGED DNA-BINDING 2 [K10140]
- 104434005: DNA polymerase epsilon catalytic subunit A [K02324; EC 2.7.7.7]
- 104436408: RING-box protein 1a [K03868; EC 2.3.2.32]
- 104436751: DNA-directed RNA polymerases II and IV subunit 5A [K03013]
- 104437239: replication protein A 32 kDa subunit A [K10739]
- 104437304: DNA-directed RNA polymerases II and IV subunit 5A [K03013]
- 104437402: replication protein A 32 kDa subunit B [K10739]
- 104437993: RING-box protein 1a [K03868; EC 2.3.2.32]
- 104438150: replication protein A 70 kDa DNA-binding subunit A [K07466]
- 104439002: RING-box protein 1a-like [K03868; EC 2.3.2.32]
- 104439661: DNA-directed RNA polymerase subunit 10-like protein [K03007]
- 104440336: LOW QUALITY PROTEIN: DNA-directed RNA polymerases II and IV subunit 5A-like [K03013]
- 104441370: UV-stimulated scaffold protein A homolog [K23720]
- 104441792: replication factor C subunit 2 [K10755]
- 104442349: replication protein A 70 kDa DNA-binding subunit A [K07466]
- 104443285: replication factor C subunit 3 isoform X2 [K10756]
- 104443617: LOW QUALITY PROTEIN: DNA repair endonuclease UVH1 [K10848; EC 3.1.-.-]
- 104443736: general transcription and DNA repair factor IIH subunit TFB5 [K10845]
- 104443830: general transcription and DNA repair factor IIH helicase subunit XPB1 [K10843; EC 5.6.2.4]
- 104444840: cullin-4 [K10609]
- 104445264: DNA-directed RNA polymerases II, IV and V subunit 8B [K03016]
- 104445284: LOW QUALITY PROTEIN: DNA-directed RNA polymerase II subunit RPB2 [K03010; EC 2.7.7.6]
- 104445290: general transcription and DNA repair factor IIH subunit TFB2 isoform X1 [K03144]
- 104447788: WD repeat-containing protein ATCSA-1 isoform X1 [K10570]
- 104448335: DNA polymerase I A, chloroplastic/mitochondrial [K02335; EC 2.7.7.7]
- 104448554: uncharacterized protein LOC104448554 [K03504]
- 104448757: LOW QUALITY PROTEIN: DNA-directed RNA polymerase II subunit RPB1 [K03006; EC 2.7.7.6]
- 104449714: LOW QUALITY PROTEIN: DNA repair protein RAD4 [K10838]
- 104450918: replication factor C subunit 2 [K10755]
- 104450925: replication factor C subunit 3 [K10756]
- 104451548: uncharacterized protein LOC104451548 [K03504]
- 104452609: uncharacterized protein LOC104452609 [K03012]
- 104453007: general transcription and DNA repair factor IIH subunit TFB4 [K03143]
- 104453152: LOW QUALITY PROTEIN: DNA-directed RNA polymerases II, IV and V subunit 3 [K03011]
- 104454646: DNA-directed RNA polymerases II, IV and V subunit 11 [K03008]
- 104456272: DNA-directed RNA polymerases II, IV and V subunit 6A [K03014]
- 104456397: LOW QUALITY PROTEIN: DNA polymerase epsilon subunit B [K02325; EC 2.7.7.7]
- 120285977: uncharacterized protein LOC120285977 isoform X1 [K06634]
- 120292685: DNA-directed RNA polymerases IV and V subunit 4-like isoform X1 [K03012]
- 120293337: LOW QUALITY PROTEIN: DNA-directed RNA polymerase II subunit RPB2-like [K03010; EC 2.7.7.6]
- 120295350: DNA-directed RNA polymerase V subunit 5A-like [K03013]

## Related pathways
- RNA polymerase; Ubiquitin mediated proteolysis
